(R)-pantothenate biosynthesis in Nitratifractor salsuginis DSM 16511

Class: Cofactor biosynthesis. Proteins placed by automatic annotation (unreviewed entries).

Sub-pathway: (R)-pantoate from 3-methyl-2-oxobutanoate
Step 1 of 2: 3-methyl-2-oxobutanoate hydroxymethyltransferase (EC 2.1.2.11). Genes: panB (Nitsa_0249, E6WZE1)
  (6R)-5,10-methylene-5,6,7,8-tetrahydrofolate + 3-methyl-2-oxobutanoate + H2O = 2-dehydropantoate + (6S)-5,6,7,8-tetrahydrofolate [RHEA:11824]
Step 2 of 2: 2-dehydropantoate 2-reductase (EC 1.1.1.169). Genes: Nitsa_1532 (E6X057)
  (R)-pantoate + NADP(+) = 2-dehydropantoate + NADPH + H(+) [RHEA:16233]

Sub-pathway: beta-alanine from L-aspartate
Step 1 of 1: aspartate 1-decarboxylase (EC 4.1.1.11). Genes: panD (Nitsa_0135, E6WYN7)
  L-aspartate + H(+) = beta-alanine + CO2 [RHEA:19497]

Sub-pathway: (R)-pantothenate from (R)-pantoate and beta-alanine
Step 1 of 1: pantoate--beta-alanine ligase (AMP-forming) (EC 6.3.2.1). Genes: panC (Nitsa_1581, E6X0H9)
  (R)-pantoate + beta-alanine + ATP = (R)-pantothenate + AMP + diphosphate + H(+) [RHEA:10912]
